# Fructose and mannose metabolism - Agrilactobacillus fermenti
KEGG pathway afk00051
Organism: Agrilactobacillus fermenti (Prokaryotes > Bacteria > Bacilli > Agrilactobacillus)
Derived from the reference map by orthology, which does not show that the pathway is active here.
Class: Metabolism > Carbohydrate metabolism

Reactions
- D-Fructose 6-phosphate <=> D-Mannose 6-phosphate. D-Mannose 6-phosphate <=> D-Fructose 6-phosphate (R00772, EC 5.3.1.8). Catalysed by mannose-6-phosphate isomerase: manA (ACNAN0_08110).
- D-Fructose => D-Fructose 6-phosphate. ATP + D-Fructose <=> ADP + D-Fructose 6-phosphate (R00760, EC 2.7.1.4). Catalysed by fructokinase: scrK (ACNAN0_05220).
- D-Fructose 6-phosphate => D-Fructose 1,6-bisphosphate. ATP + D-Fructose 6-phosphate <=> ADP + D-Fructose 1,6-bisphosphate (R00756, EC 2.7.1.11). Catalysed by 6-phosphofructokinase 1: pfkA (ACNAN0_07220).
- D-Fructose 1,6-bisphosphate => D-Fructose 6-phosphate. D-Fructose 1,6-bisphosphate + H2O <=> D-Fructose 6-phosphate + Orthophosphate (R00762, EC 3.1.3.11). Catalysed by fructose-1,6-bisphosphatase III: ACNAN0_12375.
- D-Fructose 1,6-bisphosphate <=> D-Glyceraldehyde 3-phosphate. D-Fructose 1,6-bisphosphate <=> Glycerone phosphate + D-Glyceraldehyde 3-phosphate (R01068, EC 4.1.2.13). Catalysed by fructose-bisphosphate aldolase, class II: fba (ACNAN0_12790).
- D-Glyceraldehyde 3-phosphate <=> Glycerone phosphate (R01015, EC 5.3.1.1). Catalysed by triosephosphate isomerase (TIM): tpiA (ACNAN0_04010).
- D-Fructose 1-phosphate <=> Glycerone phosphate + D-Glyceraldehyde (R02568, EC 4.1.2.13). Catalysed by fructose-bisphosphate aldolase, class II: fba.
- D-Fructose 1-phosphate => D-Fructose 1,6-bisphosphate. ATP + D-Fructose 1-phosphate <=> ADP + D-Fructose 1,6-bisphosphate (R13203, EC 2.7.1.56). Catalysed by 1-phosphofructokinase: pfkB (ACNAN0_07285).
- D-Fructose => D-Fructose 1-phosphate. Protein N(pi)-phospho-L-histidine + D-Fructose <=> Protein histidine + D-Fructose 1-phosphate (R03232, EC 2.7.1.202). Catalysed by fructose PTS system EIIBC or EIIC component: ACNAN0_07290.
- D-Mannose => D-Mannose 6-phosphate. Protein N(pi)-phospho-L-histidine + D-Mannose <=> Protein histidine + D-Mannose 6-phosphate (R02630, EC 2.7.1.191). Catalysed by mannose PTS system EIIAB component: ACNAN0_09965; mannose PTS system EIIC component: ACNAN0_09960; mannose PTS system EIID component: ACNAN0_09955.
- L-Rhamnose <=> L-Rhamnulose (R02437, EC 5.3.1.14). Catalysed by L-rhamnose isomerase: ACNAN0_04735.
- L-Rhamnulose => L-Rhamnulose 1-phosphate. ATP + L-Rhamnulose <=> ADP + L-Rhamnulose 1-phosphate (R03014, EC 2.7.1.5). Catalysed by rhamnulokinase: ACNAN0_00475, rhaB (ACNAN0_04725).
- D-Sorbitol => Sorbitol 6-phosphate. Protein N(pi)-phospho-L-histidine + D-Sorbitol <=> Protein histidine + Sorbitol 6-phosphate (R05820, EC 2.7.1.198). Catalysed by glucitol/sorbitol PTS system EIIA component: ACNAN0_03420.
- L-Fucose <=> L-Fuculose (R03163, EC 5.3.1.25, 5.3.1.3). Catalysed by L-fucose/D-arabinose isomerase: ACNAN0_00470.
- L-Fuculose 1-phosphate => (S)-Lactaldehyde + Glycerone phosphate. L-Fuculose 1-phosphate <=> Glycerone phosphate + (S)-Lactaldehyde (R02262, EC 4.1.2.17). Catalysed by L-fuculose-phosphate aldolase: ACNAN0_00460.
- D-Mannitol 1-phosphate <=> D-Fructose 6-phosphate. D-Mannitol 1-phosphate + NAD+ <=> D-Fructose 6-phosphate + NADH + H+ (R00758, EC 1.1.1.17). Catalysed by mannitol-1-phosphate 5-dehydrogenase: ACNAN0_08085.
- Mannitol => D-Mannitol 1-phosphate. Protein N(pi)-phospho-L-histidine + Mannitol <=> Protein histidine + D-Mannitol 1-phosphate (R02704, EC 2.7.1.197). Catalysed by mannitol PTS system EIIA component: ACNAN0_08090; mannitol PTS system EIICBA or EIICB component: ACNAN0_08100.

Compounds on the reference map, across all species
D-Fructose 6-phosphate; D-Fructose; GDP-mannose; Glycerone phosphate; D-Glyceraldehyde 3-phosphate; D-Mannose; (S)-Lactate; L-Sorbose; alpha-D-Glucose; D-Mannose 6-phosphate; GDP-L-fucose; D-Fructose 1,6-bisphosphate; Mannitol; (S)-Lactaldehyde; Mannan; L-Rhamnose; D-Glyceraldehyde; D-Mannose 1-phosphate; D-Mannitol 1-phosphate; beta-D-Fructose 2,6-bisphosphate; D-Sorbitol; L-Rhamnulose; GDP-D-mannuronate; L-Fucose; D-Fructose 1-phosphate; Sorbitol 6-phosphate; L-Fuculose 1-phosphate; L-Rhamnulose 1-phosphate; GDP-4-dehydro-6-deoxy-D-mannose; Fructan; D-Allose; L-Fuconate; L-Fuculose; (Alginate)n; L-Rhamnonate; L-Rhamnofuranose; 1,4-beta-D-Mannan; Sorbose 1-phosphate; D-Allose 6-phosphate; GDP-6-deoxy-D-talose; L-Fucose 1-phosphate; L-Rhamnono-1,4-lactone; GDP-6-deoxy-D-mannose; beta-D-Fructose 2-phosphate; 2-Dehydro-3-deoxy-L-fuconate; 2-Dehydro-3-deoxy-L-rhamnonate; (beta-D-Mannuronate)n; Oligouronide with 4-deoxy-alpha-L-erythro-hex-4-enopyranuronosyl group; ADP-mannose; 2-(alpha-D-Mannosyl)-3-phosphoglycerate; 2-O-(alpha-D-Mannosyl)-D-glycerate; L-Fucono-1,5-lactone; D-Allulose 6-phosphate; 2,4-Diketo-3-deoxy-L-fuconate; beta-L-Fucopyranose

Related pathways
- Glycolysis / Gluconeogenesis; Galactose metabolism; Ascorbate and aldarate metabolism; Amino sugar and nucleotide sugar metabolism; Pyruvate metabolism
